A KEGG organism pathway
Organism: Granulosicoccus antarcticus (Prokaryotes > Bacteria > other Gammaproteobacteria > Granulosicoccus)
The steps and any description are KEGG's general ones. This genome's genes are matched to them by orthology.

Genes
  ligA (IMCC3135_24025): DNA ligase (NAD+) [K01972; EC 6.5.1.2]
  polA_1 (IMCC3135_00215): DNA polymerase I [K02335; EC 2.7.7.7]
  uvrD (IMCC3135_00140): ATP-dependent DNA helicase UvrD/PcrA/SRS2 [K03657; EC 5.6.2.4]
  uvrA_1 (IMCC3135_08205): excinuclease ABC subunit A [K03701]
  uvrA_2 (IMCC3135_08885): excinuclease ABC subunit A [K03701]
  uvrB (IMCC3135_24605): excinuclease ABC subunit B [K03702]
  uvrC (IMCC3135_21825): excinuclease ABC subunit C [K03703]
  mfd (IMCC3135_24755): transcription-repair coupling factor (superfamily II helicase) [K03723; EC 5.6.2.4]

Name of this pathway: Nucleotide excision repair - Granulosicoccus antarcticus
KEGG pathway gai03420
Class: Genetic Information Processing > Replication and repair
